# Flagellar assembly - Bacillus sonorensis
KEGG pathway bson02040
Organism: Bacillus sonorensis (Prokaryotes > Bacteria > Bacilli > Bacillus)
Derived from the reference map by orthology, which does not show that the pathway is active here.
Class: Cellular Processes > Cell motility

Genes
  S101395_03112: Flagellar hook-basal body complex protein FliE [K02408]
  S101395_03111: Flagellar M-ring protein [K02409]
  S101395_03110: Flagellar motor switch protein FliG [K02410]
  S101395_03109: putative flagellar assembly protein FliH [K02411]
  fliI (S101395_03108): H(+)-transporting two-sector ATPase [K02412; EC 7.4.2.8]
  S101395_03106: Flagellar FliJ protein [K02413]
  S101395_03104: putative flagellar hook-length control protein [K02414]
  S101395_03101: Flagellar protein FliL [K02415]
  S101395_03100: Flagellar motor switch protein FliM [K02416]
  S101395_03099: Flagellar motor switch phosphatase FliY [K02417]
  S101395_03097: Flagellar biosynthetic protein FliZ [K02418]
  S101395_03096: Flagellar biosynthetic protein FliP [K02419]
  S101395_03095: Flagellar biosynthetic protein FliQ [K02420]
  S101395_03094: Flagellar biosynthetic protein FliR [K02421]
  S101395_03092: Flagellar biosynthesis protein FlhA [K02400]
  S101395_03093: Flagellar biosynthetic protein FlhB [K02401]
  S101395_03114: Flagellar basal body rod protein FlgB [K02387]
  S101395_03113: Flagellar basal-body rod protein FlgC [K02388]
  S101395_03103: FlaA locus uncharacterized protein YlxG [K02389]
  S101395_03102: Flagellar hook protein FlgE [K02390]
  S101395_00515: Flagellar hook-basal body complex protein FlhO [K02391]
  S101395_00516: Flagellar hook-basal body complex protein FlhP [K02392]
  S101395_00620: Flagellar hook-associated protein [K02396]
  S101395_00621: Flagellar hook-associated protein [K02397]
  S101395_00625: Flagellin [K02406]
  S101395_00626: Flagellin [K02406]
  S101395_00627: Flagellin [K02406]
  S101395_02460: Flagellin [K02406]
  S101395_00629: Flagellar hook-associated protein [K02407]
  S101395_00630: Flagellar protein FliS [K02422]
  S101395_00631: Flagellar protein FliT [K02423]
  S101395_01386: uncharacterized protein [K02556]
  S101395_03389: Motility protein [K02556]
  S101395_01387: uncharacterized protein [K02557]
  S101395_03390: Motility protein [K02557]
  S101395_00618: Negative regulator of flagellin synthesis [K02398]
  S101395_04611: L-cystine-binding protein TcyA [K02424]
  S101395_04651: putative ABC transporter extracellular-binding protein YckB [K02424]
  S101395_01822: RNA polymerase sigma factor SigA [K03086]
  S101395_00722: RNA polymerase sigma-54 factor [K03092]
  S101395_03084: RNA polymerase sigma-D factor [K02405]
